MapMan bin: Phytohormone action > auxin > conjugation and degradation > indole-3-acetic acid dioxygenase
Species: Vanilla planifolia
Database: MapMan bin assignment (PLAZA 5.0)
Identifier: 11.2.3.4
Parent bin: Phytohormone action > auxin > conjugation and degradation

Genes assigned to this bin (10):
HPP92_015476, HPP92_018849, HPP92_018851, HPP92_018854, HPP92_018855, HPP92_018858, HPP92_018883, HPP92_018886, HPP92_018890, HPP92_018891
